Hedgehog signaling pathway - fly - Colletes gigas
KEGG pathway cgig04341
Organism: Colletes gigas (Eukaryotes > Animals > Insects > Hymenoptera)
Genes are placed on KEGG's reference pathway by orthology. The organism may not use every step.
Class: Environmental Information Processing > Signal transduction

## Interactions and regulation (reference wiring, genes placed by orthology)
* Key: -> activation, -| inhibition, => induced expression, =| repressed expression, --- binding, -+- dissociation, ..> indirect effect, -/- lost interaction, ... state change.
* ptc -| smo
* hh --- 122404514 [BOI]
* hh -> ptc (binding/association)
* 122404514 [BOI] --- ptc
* Su(fu) --- ci
* Pka-C1/122400346 [PKA] -> ci (phosphorylation)
* gish/122405019 [CSNK1A]/122395252 [CSNK1E] -> ci (phosphorylation)
* 122396924 [GSK3B] -> ci (phosphorylation)
* Smurf -> ptc
* fu -| Su(fu)
* fu -> ci (phosphorylation)
* Su(fu) -| ci
* Gprk2 -> smo (phosphorylation)
* Pka-C1/122400346 [PKA] -> smo (phosphorylation)
* gish/122405019 [CSNK1A]/122395252 [CSNK1E] -> smo (phosphorylation)
* The complex of slmb + Cul1 + SkpA + Roc1a ubiquitinates ci
* ci =| 122395808 [SPOP]/122405402 [SPOP]; ptc; 122398360 [BMP4]; 122401231 [EN]
* The complex of Cul3 + 122395808 [SPOP]/122405402 [SPOP] ubiquitinates ci
* ci => 122395808 [SPOP]/122405402 [SPOP]; ptc; 122398360 [BMP4]; 122401231 [EN]

## Genes
* 122396924: glycogen synthase kinase-3 beta-like isoform X1 [K03083; EC 2.7.11.26]
* SkpA (122398002): S-phase kinase-associated protein 1 [K03094]
* Cul1 (122403141): cullin-1 [K03347]
* slmb (122394827): beta-TrCP [K03362]
* Roc1a (122398060): RING-box protein 1A [K03868; EC 2.3.2.32]
* Cul3 (122404920): cullin-3-A isoform X1 [K03869]
* 122400346: cAMP-dependent protein kinase catalytic subunit 1-like [K04345; EC 2.7.11.11]
* Pka-C1 (122402300): cAMP-dependent protein kinase catalytic subunit 1 [K04345; EC 2.7.11.11]
* 122398360: bone morphogenetic protein 4 [K04662]
* Smurf (122404616): E3 ubiquitin-protein ligase SMURF1 isoform X1 [K04678; EC 2.3.2.26]
* hh (122401304): hedgehog [K06224]
* ptc (122398819): patched 1 [K06225]
* smo (122398149): smoothened [K06226]
* fu (122400953): serine/threonine-protein kinase fused [K06228; EC 2.7.11.1]
* Su(fu) (122405205): suppressor of fused [K06229]
* Gprk2 (122405451): G protein-coupled receptor kinase 2 isoform X1 [K08291; EC 2.7.11.16]
* 122405019: casein kinase I isoform X1 [K08957; EC 2.7.11.1]
* gish (122397877): casein kinase I isoform X1 [K08958; EC 2.7.11.1]
* 122395252: casein kinase I-like [K08960; EC 2.7.11.1]
* 122401231: segmentation polarity homeobox protein engrailed-like [K09319]
* 122395808: protein roadkill-like isoform X1 [K10523]
* 122405402: speckle-type POZ protein-like isoform X1 [K10523]
* ci (122395917): transcriptional activator cubitus interruptus [K16799]
* 122404514: brother of ihog [K20245]
* rasp (122400398): protein-cysteine N-palmitoyltransferase HHAT [K24678; EC 2.3.1.-]
* 122402835: protein dispatched 1 [K24680]
